Organism: Glycine max
Source: MapMan bin assignment (MapMan store resource 533)

Component IMP1 (5):
LOC100526949, LOC100527597, LOC100805997, LOC100807792, LOC100818627

Component IMP2 (2):
- LOC100499932 (uncharacterized LOC100499932)
- LOC100527429 (mitochondrial inner membrane protease subunit 2-like)

MapMan bin: Protein modification > targeting peptide maturation > mitochondrion > IMP inner mitochondrial membrane signal peptidase heterodimer
Identifier: 18.11.2.1
Parent bin: Protein modification > targeting peptide maturation > mitochondrion
Child terms with annotated genes: Protein modification > targeting peptide maturation > mitochondrion > IMP inner mitochondrial membrane signal peptidase heterodimer > component IMP1 (5); Protein modification > targeting peptide maturation > mitochondrion > IMP inner mitochondrial membrane signal peptidase heterodimer > component IMP2 (2)
